Pathway: Novobiocin biosynthesis - Candidatus Nanopelagicus limnae
KEGG pathway abam00401
Organism: Candidatus Nanopelagicus limnae (Prokaryotes > Bacteria > Actinomycetota > Nanopelagicus)
Projected from a reference pathway through KEGG orthologs, so not all of it need apply to this organism.
Class: Metabolism > Biosynthesis of other secondary metabolites

Reactions:
* L-Tyrosine <=> 3-(4-Hydroxyphenyl)pyruvate. L-Tyrosine + 2-Oxoglutarate <=> 3-(4-Hydroxyphenyl)pyruvate + L-Glutamate (R00734, EC 2.6.1.1). Catalysed by aspartate aminotransferase: B1s21122_00735.
* Prephenate => 3-(4-Hydroxyphenyl)pyruvate. Prephenate + NAD+ <=> 3-(4-Hydroxyphenyl)pyruvate + CO2 + NADH + H+ (R01728, EC 1.3.1.12). Catalysed by prephenate dehydrogenase: B1s21122_03395.
